DNA replication in Vibrio tetraodonis subsp. pristinus

Class: Genetic information processing. Proteins placed by automatic annotation (unreviewed entries).

Member: ribonucleoside-diphosphate reductase (EC 1.17.4.1). Genes: nrdA (GTG28_19975, A0A6L8M5C9)
  a 2'-deoxyribonucleoside 5'-diphosphate + [thioredoxin]-disulfide + H2O = a ribonucleoside 5'-diphosphate + [thioredoxin]-dithiol [RHEA:23252]
Other members. Genes: nrdB (GTG28_19970, A0A6L8LZE8)
